Homologous DNA Pairing and Strand Exchange

Organism: Caenorhabditis elegans
Source: Reactome R-CEL-5693579

Inferred computationally, by protein orthology, from the curated human pathway; names of forms and residue numbers follow that pathway's proteins.

PMID: 20871616, 17996710, 9880493, 19369211, 19268590, 12912992, 24141787, 20965415, 12205100, 20871615, 23149936, 17996711

Part of: HDR through Homologous Recombination (HRR)
Child pathways:
- Presynaptic phase of homologous DNA pairing and strand exchange

Participating genes (sub-pathways included) (2): chk-1, rad-51